Organism: Candidatus Sumerlaea chitinivorans, genome GCA_003290465.1 (Other_Bacteria); 7 of 11 orthologous groups of one pathway present.

- Cdd, Cytidine deaminase (COG0295; EC 3.5.4.5): BRCON_2168 (AXA36945.1, 141 aa)
  (1) cytidine + H2O + H(+) = uridine + NH4(+). (2) 2'-deoxycytidine + H2O + H(+) = 2'-deoxyuridine + NH4(+)
- SsnA, Cytosine deaminase (COG0402; EC 3.5.4.1): BRCON_1018 (AXA35795.1, 447 aa), BRCON_1310 (AXA36087.1, 357 aa), BRCON_1894 (AXA36671.1, 471 aa)
  cytosine + H2O + H(+) = uracil + NH4(+)
- PyrR, Uracil phosphoribosyltransferase (COG2065; EC 2.4.2.9): BRCON_0179 (AXA34956.1, 186 aa)
  UMP + diphosphate = 5-phospho-alpha-D-ribose 1-diphosphate + uracil
- Udk, Uridine kinase (COG0572; EC 2.7.1.48): BRCON_1044 (AXA35821.1, 204 aa)
  (1) uridine + ATP = UMP + ADP + H(+). (2) cytidine + ATP = CMP + ADP + H(+)
- DeoA, Thymidine phosphorylase (COG0213; EC 2.4.2.4): BRCON_0373 (AXA35150.1, 435 aa)
  thymidine + phosphate = 2-deoxy-alpha-D-ribose 1-phosphate + thymine
- NrdA, Ribonucleotide reductase alpha subunit (COG0209; EC 1.17.4.1): BRCON_2121 (AXA36898.1, 789 aa)
  a 2'-deoxyribonucleoside 5'-diphosphate + [thioredoxin]-disulfide + H2O = a ribonucleoside 5'-diphosphate + [thioredoxin]-dithiol
- Tdk, Thymidine kinase (COG1435; EC 2.7.1.21): BRCON_1119 (AXA35896.1, 208 aa)
  thymidine + ATP = dTMP + ADP + H(+)
Not found in this genome: Upp (COG0035), NrdB (COG0208), Udp (COG2820), URH1 (COG1957)

Pathway or system: Pyrimidine salvage.
